Regulon: Carubv10014563m.g targets
Species: Capsella rubella
Database: PlantRegMap
Method: promoter scan with the factor's binding motif, no further support

Genes with the motif in their promoter (621):
Carubv10000002m.g, Carubv10000116m.g, Carubv10000122m.g, Carubv10000168m.g, Carubv10000170m.g, Carubv10000237m.g, Carubv10000294m.g, Carubv10000401m.g, Carubv10000468m.g, Carubv10000508m.g, Carubv10000580m.g, Carubv10000628m.g, Carubv10000649m.g, Carubv10000670m.g, Carubv10000715m.g, Carubv10000754m.g, Carubv10000884m.g, Carubv10000893m.g, Carubv10000951m.g, Carubv10000957m.g, Carubv10001002m.g, Carubv10001004m.g, Carubv10001013m.g, Carubv10001076m.g, Carubv10001149m.g,
Carubv10001155m.g, Carubv10001313m.g, Carubv10001403m.g, Carubv10001412m.g, Carubv10001419m.g, Carubv10001427m.g, Carubv10001432m.g, Carubv10001478m.g, Carubv10001615m.g, Carubv10001641m.g, Carubv10001655m.g, Carubv10001657m.g, Carubv10001665m.g, Carubv10001705m.g, Carubv10001731m.g, Carubv10001749m.g, Carubv10001838m.g, Carubv10001894m.g, Carubv10001913m.g, Carubv10002051m.g, Carubv10002064m.g, Carubv10002075m.g, Carubv10002204m.g, Carubv10002247m.g, Carubv10002251m.g,
Carubv10002260m.g, Carubv10002262m.g, Carubv10002268m.g, Carubv10002297m.g, Carubv10002312m.g, Carubv10002414m.g, Carubv10002441m.g, Carubv10002472m.g, Carubv10002486m.g, Carubv10002515m.g, Carubv10002518m.g, Carubv10002589m.g, Carubv10002598m.g, Carubv10002632m.g, Carubv10002775m.g, Carubv10002815m.g, Carubv10002816m.g, Carubv10002898m.g, Carubv10002904m.g, Carubv10002930m.g, Carubv10002941m.g, Carubv10002982m.g, Carubv10002985m.g, Carubv10003023m.g, Carubv10003051m.g,
Carubv10003199m.g, Carubv10003234m.g, Carubv10003259m.g, Carubv10003278m.g, Carubv10003280m.g, Carubv10003331m.g, Carubv10003433m.g, Carubv10003437m.g, Carubv10003457m.g, Carubv10003517m.g, Carubv10003537m.g, Carubv10003549m.g, Carubv10003556m.g, Carubv10003566m.g, Carubv10003614m.g, Carubv10003629m.g, Carubv10003647m.g, Carubv10003675m.g, Carubv10003683m.g, Carubv10003699m.g, Carubv10003704m.g, Carubv10003725m.g, Carubv10003768m.g, Carubv10003795m.g, Carubv10003812m.g,
Carubv10003828m.g, Carubv10003887m.g, Carubv10003963m.g, Carubv10004016m.g, Carubv10004023m.g, Carubv10004035m.g, Carubv10004156m.g, Carubv10004260m.g, Carubv10004277m.g, Carubv10004375m.g, Carubv10004464m.g, Carubv10004491m.g, Carubv10004509m.g, Carubv10004580m.g, Carubv10004620m.g, Carubv10004662m.g, Carubv10004663m.g, Carubv10004921m.g, Carubv10005035m.g, Carubv10005068m.g, Carubv10005074m.g, Carubv10005125m.g, Carubv10005143m.g, Carubv10005176m.g, Carubv10005188m.g,
Carubv10005191m.g, Carubv10005210m.g, Carubv10005242m.g, Carubv10005515m.g, Carubv10005526m.g, Carubv10005586m.g, Carubv10005759m.g, Carubv10005772m.g, Carubv10005788m.g, Carubv10005808m.g, Carubv10005961m.g, Carubv10006030m.g, Carubv10006031m.g, Carubv10006195m.g, Carubv10006224m.g, Carubv10006266m.g, Carubv10006302m.g, Carubv10006304m.g, Carubv10006396m.g, Carubv10006410m.g, Carubv10006481m.g, Carubv10006487m.g, Carubv10006506m.g, Carubv10006615m.g, Carubv10006644m.g,
Carubv10006698m.g, Carubv10006700m.g, Carubv10006790m.g, Carubv10006809m.g, Carubv10006810m.g, Carubv10006816m.g, Carubv10006830m.g, Carubv10006886m.g, Carubv10006921m.g, Carubv10006947m.g, Carubv10006965m.g, Carubv10007015m.g, Carubv10007028m.g, Carubv10007048m.g, Carubv10007062m.g, Carubv10007098m.g, Carubv10007133m.g, Carubv10007148m.g, Carubv10007176m.g, Carubv10007198m.g, Carubv10007245m.g, Carubv10007285m.g, Carubv10007297m.g, Carubv10007334m.g, Carubv10007362m.g,
Carubv10007372m.g, Carubv10007408m.g, Carubv10007450m.g, Carubv10007496m.g, Carubv10007586m.g, Carubv10007635m.g, Carubv10007678m.g, Carubv10007682m.g, Carubv10007708m.g, Carubv10007755m.g, Carubv10007782m.g, Carubv10007838m.g, Carubv10007850m.g, Carubv10007857m.g, Carubv10007890m.g, Carubv10007907m.g, Carubv10007980m.g, Carubv10008007m.g, Carubv10008099m.g, Carubv10008126m.g, Carubv10008127m.g, Carubv10008200m.g, Carubv10008229m.g, Carubv10008236m.g, Carubv10008303m.g,
Carubv10008334m.g, Carubv10008337m.g, Carubv10008439m.g, Carubv10008575m.g, Carubv10008623m.g, Carubv10008713m.g, Carubv10008729m.g, Carubv10008730m.g, Carubv10008744m.g, Carubv10008939m.g, Carubv10009047m.g, Carubv10009062m.g, Carubv10009114m.g, Carubv10009192m.g, Carubv10009323m.g, Carubv10009421m.g, Carubv10009438m.g, Carubv10009453m.g, Carubv10009490m.g, Carubv10009566m.g, Carubv10009654m.g, Carubv10009675m.g, Carubv10009736m.g, Carubv10009793m.g, Carubv10009822m.g,
Carubv10009851m.g, Carubv10009869m.g, Carubv10009878m.g, Carubv10009890m.g, Carubv10010028m.g, Carubv10010114m.g, Carubv10010117m.g, Carubv10010175m.g, Carubv10010383m.g, Carubv10010395m.g, Carubv10010406m.g, Carubv10010431m.g, Carubv10010522m.g, Carubv10010570m.g, Carubv10010571m.g, Carubv10010584m.g, Carubv10010586m.g, Carubv10010597m.g, Carubv10010626m.g, Carubv10010738m.g, Carubv10010751m.g, Carubv10010824m.g, Carubv10010854m.g, Carubv10010997m.g, Carubv10011003m.g,
Carubv10011032m.g, Carubv10011041m.g, Carubv10011180m.g, Carubv10011206m.g, Carubv10011224m.g, Carubv10011348m.g, Carubv10011371m.g, Carubv10011397m.g, Carubv10011400m.g, Carubv10011519m.g, Carubv10011544m.g, Carubv10011546m.g, Carubv10011563m.g, Carubv10011609m.g, Carubv10011629m.g, Carubv10011657m.g, Carubv10011676m.g, Carubv10011790m.g, Carubv10011847m.g, Carubv10011854m.g, Carubv10011901m.g, Carubv10011913m.g, Carubv10011955m.g, Carubv10011977m.g, Carubv10011987m.g,
Carubv10011993m.g, Carubv10012015m.g, Carubv10012099m.g, Carubv10012119m.g, Carubv10012159m.g, Carubv10012169m.g, Carubv10012217m.g, Carubv10012243m.g, Carubv10012280m.g, Carubv10012312m.g, Carubv10012365m.g, Carubv10012370m.g, Carubv10012385m.g, Carubv10012421m.g, Carubv10012446m.g, Carubv10012497m.g, Carubv10012544m.g, Carubv10012545m.g, Carubv10012624m.g, Carubv10012692m.g, Carubv10012693m.g, Carubv10012708m.g, Carubv10012715m.g, Carubv10012716m.g, Carubv10012722m.g,
Carubv10012725m.g, Carubv10012726m.g, Carubv10012789m.g, Carubv10012865m.g, Carubv10012884m.g, Carubv10013038m.g, Carubv10013056m.g, Carubv10013099m.g, Carubv10013114m.g, Carubv10013203m.g, Carubv10013258m.g, Carubv10013272m.g, Carubv10013340m.g, Carubv10013521m.g, Carubv10013524m.g, Carubv10013525m.g, Carubv10013541m.g, Carubv10013545m.g, Carubv10013666m.g, Carubv10013675m.g, Carubv10013687m.g, Carubv10013759m.g, Carubv10013778m.g, Carubv10013806m.g, Carubv10013841m.g,
Carubv10013865m.g, Carubv10013959m.g, Carubv10013977m.g, Carubv10013984m.g, Carubv10014186m.g, Carubv10014235m.g, Carubv10014259m.g, Carubv10014388m.g, Carubv10014405m.g, Carubv10014490m.g, Carubv10014510m.g, Carubv10014635m.g, Carubv10014647m.g, Carubv10014648m.g, Carubv10014679m.g, Carubv10014688m.g, Carubv10014702m.g, Carubv10014716m.g, Carubv10015003m.g, Carubv10015032m.g, Carubv10015035m.g, Carubv10015039m.g, Carubv10015069m.g, Carubv10015092m.g, Carubv10015120m.g,
Carubv10015225m.g, Carubv10015367m.g, Carubv10015420m.g, Carubv10015438m.g, Carubv10015547m.g, Carubv10015564m.g, Carubv10015595m.g, Carubv10015604m.g, Carubv10015645m.g, Carubv10015656m.g, Carubv10015696m.g, Carubv10015735m.g, Carubv10015752m.g, Carubv10015865m.g, Carubv10015911m.g, Carubv10015976m.g, Carubv10016141m.g, Carubv10016179m.g, Carubv10016200m.g, Carubv10016227m.g, Carubv10016242m.g, Carubv10016276m.g, Carubv10016288m.g, Carubv10016325m.g, Carubv10016344m.g,
Carubv10016466m.g, Carubv10016472m.g, Carubv10016517m.g, Carubv10016663m.g, Carubv10016687m.g, Carubv10016908m.g, Carubv10017083m.g, Carubv10017183m.g, Carubv10017226m.g, Carubv10017321m.g, Carubv10017364m.g, Carubv10017372m.g, Carubv10017375m.g, Carubv10017378m.g, Carubv10017448m.g, Carubv10017457m.g, Carubv10017549m.g, Carubv10017567m.g, Carubv10017716m.g, Carubv10017717m.g, Carubv10017752m.g, Carubv10017769m.g, Carubv10017861m.g, Carubv10017903m.g, Carubv10017945m.g,
Carubv10018008m.g, Carubv10018017m.g, Carubv10018028m.g, Carubv10018094m.g, Carubv10018195m.g, Carubv10018219m.g, Carubv10018237m.g, Carubv10018303m.g, Carubv10018315m.g, Carubv10018385m.g, Carubv10018388m.g, Carubv10018390m.g, Carubv10018407m.g, Carubv10018467m.g, Carubv10018503m.g, Carubv10018566m.g, Carubv10018573m.g, Carubv10018658m.g, Carubv10018751m.g, Carubv10018774m.g, Carubv10018843m.g, Carubv10018870m.g, Carubv10018925m.g, Carubv10018928m.g, Carubv10018988m.g,
Carubv10019011m.g, Carubv10019047m.g, Carubv10019053m.g, Carubv10019063m.g, Carubv10019136m.g, Carubv10019138m.g, Carubv10019139m.g, Carubv10019163m.g, Carubv10019191m.g, Carubv10019193m.g, Carubv10019272m.g, Carubv10019286m.g, Carubv10019356m.g, Carubv10019377m.g, Carubv10019419m.g, Carubv10019459m.g, Carubv10019546m.g, Carubv10019686m.g, Carubv10019696m.g, Carubv10019705m.g, Carubv10019796m.g, Carubv10019968m.g, Carubv10019979m.g, Carubv10020081m.g, Carubv10020111m.g,
Carubv10020132m.g, Carubv10020155m.g, Carubv10020251m.g, Carubv10020374m.g, Carubv10020375m.g, Carubv10020408m.g, Carubv10020416m.g, Carubv10020430m.g, Carubv10020437m.g, Carubv10020507m.g, Carubv10020547m.g, Carubv10020569m.g, Carubv10020608m.g, Carubv10021010m.g, Carubv10021156m.g, Carubv10021169m.g, Carubv10021190m.g, Carubv10021208m.g, Carubv10021297m.g, Carubv10021300m.g, Carubv10021355m.g, Carubv10021438m.g, Carubv10021439m.g, Carubv10021495m.g, Carubv10021546m.g,
Carubv10021590m.g, Carubv10021711m.g, Carubv10021714m.g, Carubv10021734m.g, Carubv10021817m.g, Carubv10021824m.g, Carubv10021852m.g, Carubv10021944m.g, Carubv10022062m.g, Carubv10022067m.g, Carubv10022142m.g, Carubv10022155m.g, Carubv10022172m.g, Carubv10022180m.g, Carubv10022247m.g, Carubv10022273m.g, Carubv10022427m.g, Carubv10022443m.g, Carubv10022457m.g, Carubv10022467m.g, Carubv10022480m.g, Carubv10022554m.g, Carubv10022630m.g, Carubv10022685m.g, Carubv10022810m.g,
Carubv10022819m.g, Carubv10022957m.g, Carubv10023005m.g, Carubv10023034m.g, Carubv10023093m.g, Carubv10023098m.g, Carubv10023123m.g, Carubv10023129m.g, Carubv10023169m.g, Carubv10023192m.g, Carubv10023220m.g, Carubv10023342m.g, Carubv10023406m.g, Carubv10023415m.g, Carubv10023511m.g, Carubv10023565m.g, Carubv10023591m.g, Carubv10023785m.g, Carubv10023819m.g, Carubv10023832m.g, Carubv10023871m.g, Carubv10023970m.g, Carubv10024042m.g, Carubv10024100m.g, Carubv10024166m.g,
Carubv10024178m.g, Carubv10024250m.g, Carubv10024378m.g, Carubv10024499m.g, Carubv10024516m.g, Carubv10024523m.g, Carubv10024530m.g, Carubv10024536m.g, Carubv10024538m.g, Carubv10024551m.g, Carubv10024581m.g, Carubv10024606m.g, Carubv10024635m.g, Carubv10024678m.g, Carubv10024683m.g, Carubv10024721m.g, Carubv10024769m.g, Carubv10024861m.g, Carubv10024890m.g, Carubv10024922m.g, Carubv10024958m.g, Carubv10025061m.g, Carubv10025075m.g, Carubv10025113m.g, Carubv10025135m.g,
Carubv10025200m.g, Carubv10025204m.g, Carubv10025297m.g, Carubv10025309m.g, Carubv10025324m.g, Carubv10025327m.g, Carubv10025348m.g, Carubv10025411m.g, Carubv10025435m.g, Carubv10025490m.g, Carubv10025496m.g, Carubv10025596m.g, Carubv10025599m.g, Carubv10025617m.g, Carubv10025626m.g, Carubv10025669m.g, Carubv10025703m.g, Carubv10025749m.g, Carubv10025834m.g, Carubv10025920m.g, Carubv10025979m.g, Carubv10026133m.g, Carubv10026172m.g, Carubv10026262m.g, Carubv10026279m.g,
Carubv10026389m.g, Carubv10026392m.g, Carubv10026613m.g, Carubv10026681m.g, Carubv10026692m.g, Carubv10026815m.g, Carubv10026936m.g, Carubv10026962m.g, Carubv10026965m.g, Carubv10027031m.g, Carubv10027047m.g, Carubv10027066m.g, Carubv10027314m.g, Carubv10027417m.g, Carubv10027475m.g, Carubv10027509m.g, Carubv10027510m.g, Carubv10027552m.g, Carubv10027565m.g, Carubv10027585m.g, Carubv10027590m.g, Carubv10027742m.g, Carubv10027798m.g, Carubv10027856m.g, Carubv10027872m.g,
Carubv10027888m.g, Carubv10027900m.g, Carubv10027954m.g, Carubv10028132m.g, Carubv10028157m.g, Carubv10028186m.g, Carubv10028215m.g, Carubv10028236m.g, Carubv10028252m.g, Carubv10028307m.g, Carubv10028314m.g, Carubv10028340m.g, Carubv10028341m.g, Carubv10028394m.g, Carubv10028420m.g, Carubv10028423m.g, Carubv10028441m.g, Carubv10028524m.g, Carubv10028604m.g, Carubv10028667m.g, Carubv10028689m.g
